Target: A0A8I6ANJ4
Organism: Rattus norvegicus (translated from human by orthology)
Evidence: text mining, prediction, high-throughput screens or automatic expansion of pathway diagrams; not curated as such by hand
Identifier: A0A8I6ANJ4

Text-mined or predicted regulation:
- A0A0G2JSI8 regulates transcription of A0A8I6ANJ4 [HTRIdb, ReMap, DoRothEA confidence D; PMID 20610535]
- Transcription factors without a cited paper, each regulates transcription of A0A8I6ANJ4: A0A0G2K7Q3, A0A8I6ADX8, A0A8I6AKC1, A0A8I6AMA1, A6HID6, A6HJ62, A6HTZ6, A6I0N3, A6IXY6, A6JL60, A6JMJ5, A6JXS1, A6K0R2, A6K4S7, Arnt, Ascl1, Cebpd, Creb1, Ebf1, Erg, Esrra, Foxm1, Gata1, Gtf2b, Hnf4g, Hoxb7, Mafb, Max, Meis1, Meis2, Mnt, Mxi1, Myc, Myod1, Nfe2, Nfic, Nfkb1, Nfkb2, Nr2f2, Nr3c1, Nrf1, Pax6, Pdx1, Pgr, Q6MG87, Rara, Relb, Runx2, Runx3, Smad1, Stat5b, Tcf12, Tfap2a, Twist1, Yy1, Zfp263, Znf143 [ReMap, DoRothEA confidence D]; A0A8I5ZMQ8, A6IHU9, E2f4, Egr1, Ets1, Fos, Foxp1, Prdm14, Tp53 [PAZAR, DoRothEA confidence D]; Esr1, Foxa1, Gata2, Gata3, Hnf4a, Mitf, Runx1, Spi1, Tal1, Tfap2c [PAZAR, ReMap, DoRothEA confidence B]; Pknox1, Tcf7l2 [JASPAR, ReMap, DoRothEA confidence C]